Organism: Anaerosacchariphilus polymeriproducens. Proteins placed by automatic annotation (unreviewed entries).

Member: glycerol-3-phosphate dehydrogenase [NAD(P)(+)] (EC 1.1.1.94); glycerol-3-phosphate dehydrogenase (NAD(+)) (EC 1.1.1.8). Genes: gpsA (DWV06_11220, A0A371ATN6)
  sn-glycerol 3-phosphate + NAD(+) = dihydroxyacetone phosphate + NADH + H(+) [RHEA:11092]
  sn-glycerol 3-phosphate + NADP(+) = dihydroxyacetone phosphate + NADPH + H(+) [RHEA:11096]

Pathway: glycerophospholipid metabolism (membrane lipid metabolism) in Anaerosacchariphilus polymeriproducens.
